A KEGG organism pathway
Organism: Panthera leo (lion) (Eukaryotes > Animals > Mammals > Carnivora)
The steps and any description are KEGG's general ones. This genome's genes are matched to them by orthology.

Reaction sequence 1
1. UDP-N-acetyl-alpha-D-glucosamine => N-Acetyl-D-mannosamine. UDP-N-acetyl-alpha-D-glucosamine + H2O <=> N-Acetyl-D-mannosamine + UDP (R00414, EC 3.2.1.183). Catalysed by bifunctional UDP-N-acetylglucosamine 2-epimerase / N-acetylmannosamine kinase: GNE (122205660).
2. N-Acetyl-D-mannosamine => N-Acetyl-D-mannosamine 6-phosphate. ATP + N-Acetyl-D-mannosamine <=> ADP + N-Acetyl-D-mannosamine 6-phosphate (R02705, EC 2.7.1.60). Catalysed by bifunctional UDP-N-acetylglucosamine 2-epimerase / N-acetylmannosamine kinase: GNE.
3. N-Acetyl-D-mannosamine 6-phosphate <=> N-Acetylneuraminate 9-phosphate. N-Acetylneuraminate 9-phosphate + Orthophosphate <=> N-Acetyl-D-mannosamine 6-phosphate + Phosphoenolpyruvate + H2O (R04435, EC 2.5.1.56, 2.5.1.57). Catalysed by sialic acid synthase: NANS (122204412).
4. N-Acetylneuraminate 9-phosphate => N-Acetylneuraminate. N-Acetylneuraminate 9-phosphate + H2O <=> N-Acetylneuraminate + Orthophosphate (R01805, EC 3.1.3.29). Catalysed by N-acylneuraminate-9-phosphatase: NANP (122214987).
5. N-Acetylneuraminate <=> CMP-N-acetylneuraminate. CTP + N-Acetylneuraminate <=> Diphosphate + CMP-N-acetylneuraminate (R01117, EC 2.7.7.43). Catalysed by N-acylneuraminate/3-deoxy-D-glycero-D-galacto-nononate cytidylyltransferase: CMAS (122224342).
6. CMP-N-acetylneuraminate => CMP-N-glycoloylneuraminate. CMP-N-acetylneuraminate + 2 Ferrocytochrome b5 + Oxygen + 2 H+ <=> CMP-N-glycoloylneuraminate + 2 Ferricytochrome b5 + H2O (R01115, EC 1.14.18.2). Catalysed by CMP-N-acetylneuraminate monooxygenase: 122219490.

Reaction sequence 2
1. GDP-mannose => GDP-4-dehydro-6-deoxy-D-mannose. GDP-mannose <=> GDP-4-dehydro-6-deoxy-D-mannose + H2O (R00888, EC 4.2.1.47). Catalysed by GDPmannose 4,6-dehydratase: GMDS (122219633).
2. GDP-4-dehydro-6-deoxy-D-mannose => GDP-L-fucose. GDP-L-fucose + NADP+ <=> GDP-4-dehydro-6-deoxy-D-mannose + NADPH + H+ (R05692, EC 1.1.1.271). Catalysed by GDP-L-fucose synthase: GFUS (122211015).

Further reactions
* UDP-glucose => UDP-glucuronate. UDP-glucose + H2O + 2 NAD+ <=> UDP-glucuronate + 2 NADH + 2 H+ (R00286, EC 1.1.1.22). Catalysed by UDPglucose 6-dehydrogenase: UGDH (122218307).
* dTDP-glucose => dTDP-4-oxo-6-deoxy-D-glucose. dTDP-glucose <=> dTDP-4-oxo-6-deoxy-D-glucose + H2O (R06513, EC 4.2.1.46). Catalysed by dTDP-glucose 4,6-dehydratase: TGDS (122214214).
* D-Mannose 6-phosphate => 3-Deoxy-D-glycero-D-galacto-non-2-ulopyranosonate 9-phosphate. Phosphoenolpyruvate + D-Mannose 6-phosphate + H2O <=> 3-Deoxy-D-glycero-D-galacto-non-2-ulopyranosonate 9-phosphate + Orthophosphate (R11439, EC 2.5.1.132). Catalysed by sialic acid synthase: NANS.
* 3-Deoxy-D-glycero-D-galacto-non-2-ulopyranosonate => CMP-3-deoxy-D-glycero-D-galacto-non-2-ulopyranosonate. CTP + 3-Deoxy-D-glycero-D-galacto-non-2-ulopyranosonate <=> Diphosphate + CMP-3-deoxy-D-glycero-D-galacto-non-2-ulopyranosonate (R11441, EC 2.7.7.92). Catalysed by N-acylneuraminate/3-deoxy-D-glycero-D-galacto-nononate cytidylyltransferase: CMAS.
* D-Mannose 1-phosphate <=> GDP-mannose. GTP + D-Mannose 1-phosphate <=> Diphosphate + GDP-mannose (R00885, EC 2.7.7.13). Catalysed by mannose-1-phosphate guanylyltransferase: GMPPB (122214353), GMPPA (122226675).
* Ferrocytochrome b5 + N-Acetylneuraminate => Ferricytochrome b5 + N-Glycoloyl-neuraminate. N-Acetylneuraminate + 2 Ferrocytochrome b5 + Oxygen + 2 H+ <=> N-Glycoloyl-neuraminate + 2 Ferricytochrome b5 + H2O (R01803, EC 1.14.18.2). Catalysed by CMP-N-acetylneuraminate monooxygenase: 122219490.
* N-Glycoloyl-neuraminate <=> CMP-N-glycoloylneuraminate. CTP + N-Glycoloyl-neuraminate <=> Diphosphate + CMP-N-glycoloylneuraminate (R04215, EC 2.7.7.43). Catalysed by N-acylneuraminate/3-deoxy-D-glycero-D-galacto-nononate cytidylyltransferase: CMAS.
* N-Acetylneuraminate => N-Acetyl-D-mannosamine. N-Acetylneuraminate <=> N-Acetyl-D-mannosamine + Pyruvate (R01811, EC 4.1.3.3). Catalysed by N-acetylneuraminate lyase: NPL (122211840).
* D-Glucose 1-phosphate <=> UDP-glucose. UTP + D-Glucose 1-phosphate <=> Diphosphate + UDP-glucose (R00289, EC 2.7.7.9). Catalysed by UTP--glucose-1-phosphate uridylyltransferase: UGP2 (122216110).
* N-Acetyl-alpha-D-glucosamine 1-phosphate => UDP-N-acetyl-alpha-D-glucosamine. UTP + N-Acetyl-alpha-D-glucosamine 1-phosphate <=> Diphosphate + UDP-N-acetyl-alpha-D-glucosamine (R00416, EC 2.7.7.23). Catalysed by UDP-N-acetylglucosamine/UDP-N-acetylgalactosamine diphosphorylase: UAP1L1 (122205352), UAP1 (122211420).

The pathway described above: O-Antigen nucleotide sugar biosynthesis - Panthera leo (lion)
KEGG pathway plez00541
Class: Metabolism > Glycan biosynthesis and metabolism

Modules complete in this genome
* CMP-Neu5Ac/Neu5Gc biosynthesis, animals, UDP-GlcNAc => CMP-Neu5Ac => CMP-Neu5Gc (M00955)
* GDP-L-Fuc biosynthesis, GDP-Man => GDP-L-Fuc (M01016)
